Organism: Lolium perenne
Source: MapMan bin assignment (PLAZA 5.0)

Phosphoglycolate phosphatase (2):
V3.Lp_chr2_0G17308, V3.Lp_chr5_0G10398

Glycolate oxidase (3):
V3.Lp_chr2_0G11950, V3.Lp_chr2_0G21412, V3.Lp_chr4_0G4234

Aminotransferase activities (1):
V3.Lp_chr7_0.1G3572

Glycine decarboxylase complex (4):
V3.Lp_chr3_0G11566, V3.Lp_chr1_0G4382, V3.Lp_chr2_0G21474, V3.Lp_chr3_0G15740

Serine hydroxymethyltransferase (4):
V3.Lp_chr3_0G20702 V3.Lp_chr3_0G24862 V3.Lp_chr4_0G16226 V3.Lp_chr4_0G5864

Hydroxypyruvate reductase activities (8):
V3.Lp_chr2_0G12664, V3.Lp_chr2_0G1800, V3.Lp_chr2_0G1812, V3.Lp_chr2_0G1820, V3.Lp_chr2_0G1822, V3.Lp_chr2_0G1858, V3.Lp_chr3_0G6708, V3.Lp_chr6_0G9408

Glycerate kinase (1):
V3.Lp_chr3_0G14874

Glycerate:glycolate transporter (2):
V3.Lp_chr1_0G11974, V3.Lp_chr1_0G11978

MapMan bin: Photosynthesis > photorespiration
Identifier: 1.3
Parent bin: Photosynthesis
Child terms with annotated genes: Photosynthesis > photorespiration > phosphoglycolate phosphatase (2); Photosynthesis > photorespiration > glycolate oxidase (3); Photosynthesis > photorespiration > aminotransferase activities (1); Photosynthesis > photorespiration > glycine decarboxylase complex (4); Photosynthesis > photorespiration > serine hydroxymethyltransferase (SHM) (4); Photosynthesis > photorespiration > hydroxypyruvate reductase activities (8); Photosynthesis > photorespiration > glycerate kinase (1); Photosynthesis > photorespiration > glycerate:glycolate transporter (2)
